EMBL GEMs Flavobacterium caeni CGMCC 1 7031: Valine, leucine, and isoleucine metabolism
Organism: Flavobacterium caeni CGMCC 1 7031
10 reactions and 6 genes.
The model file names no subsystems; reactions are grouped by the subsystem or pathway that their identifiers have in BiGG, VMH, KEGG or MetaCyc, so a group may be only a fragment of its pathway.

reaction | equation | compartment | EC | gene rule | PMID
3HBCOAHL: 3-hydroxyisobutyryl-CoA hydrolase | H2O + (S)-3-Hydroxyisobutyryl-CoA => CoA + H+ + 3-Hydroxy-2-methylpropanoate | cytosol | 3.1.2.4 | - | -
ACOADH2: Acyl CoA dehydrogenase  isobutyryl CoA | O2 + 2 Isobutyryl-CoA => 2 H2O + 2 2-Methylprop-2-enoyl-CoA | cytosol | 1.3.99.2 | WP_091140771.1 | -
ILETA: Isoleucine transaminase | 2-Oxoglutarate + L-Isoleucine <=> (S)-3-Methyl-2-oxopentanoate + L-Glutamate | cytosol | 2.6.1.42 | WP_091140755.1 or WP_091142404.1 or WP_091144535.1 | -
LEUTA: Leucine transaminase | 2-Oxoglutarate + L-Leucine <=> 4-Methyl-2-oxopentanoate + L-Glutamate | cytosol | 2.6.1.67 | WP_091140755.1 or WP_091142404.1 or WP_091144535.1 | -
LLEUDr: L leucine dehydrogenase | H2O + L-Leucine + NAD+ <=> 4-Methyl-2-oxopentanoate + H+ + NADH + Ammonium | cytosol | 1.4.1.9 | WP_091146472.1 | -
VALTA: Valine transaminase | 2-Oxoglutarate + L-Valine <=> 3-Methyl-2-oxobutanoate + L-Glutamate | cytosol | 2.6.1.6 | WP_091140755.1 or WP_091142404.1 or WP_091144535.1 | -
VALDHr: Valine dehydrogenase | H2O + NAD+ + L-Valine <=> 3-Methyl-2-oxobutanoate + H+ + NADH + Ammonium | cytosol | 1.4.1.23, 1.4.1.9 | WP_091146472.1 | -
THRD_L: L-threonine deaminase | L-Threonine => 2-Oxobutanoate + Ammonium | cytosol | 4.3.1.19 | WP_091140849.1 | -
ACHBS: 2-aceto-2-hydroxybutanoate synthase | 2-Oxobutanoate + H+ + Pyruvate => (S)-2-Aceto-2-hydroxybutanoate + CO2 | cytosol | 2.2.1.6 | - | -
KARA2: Ketol-acid reductoisomerase (2-Acetolactate) | (S)-2-Aceto-2-hydroxybutanoate + H+ + NADPH <=> (R)-2,3-Dihydroxy-3-methylpentanoate + NADP+ | cytosol | 1.1.1.86 | - | -